Disease: Basel-Vanagaite-Smirin-Yosef syndrome
Species: Mus musculus
Database: Rat Genome Database disease ontology annotations
Description: An autosomal recessive multiple congenital anomaly disorder characterized by severely delayed psychomotor development resulting in mental retardation, as well as variable eye, brain, cardiac, and palatal abnormalities. (OMIM)
Identifier: DOID:9005442
Synonyms: BVSYS; congenital cataract-microcephaly-nevus flammeus simplex-severe intellectual disability syndrome
Parent terms: is a intellectual disability; is a microcephaly; is a syndrome; is a Crouzon syndrome; is a cleft palate; is a Eye Abnormalities; is a Psychomotor Disorders
Evidence codes: ISO sequence orthology

Genes annotated directly (1):
- Med25 (mediator complex subunit 25): ISO from OMIM; ISO from ClinVar PMID:25527630
